Organism: Trichococcus pasteurii. Proteins placed by automatic annotation (unreviewed entries).

Sub-pathway: ppGpp from GTP
Step 1 of 2: GTP diphosphokinase (EC 2.7.6.5). Genes: TPAS_101 (A0A1W1IC16)
  GTP + ATP = guanosine 3'-diphosphate 5'-triphosphate + AMP [RHEA:22088]

Not placed at a step:
Other members. Genes: TPAS_2348 (A0A1W1II23)

Pathway: ppGpp biosynthesis (purine metabolism) in Trichococcus pasteurii.
